Organism: Physcomitrium patens
Source: MapMan bin assignment (MapMan store resource 542)

Genes assigned to this bin (1):
- pp3c1_41980v3.1

MapMan bin: RNA biosynthesis > DNA-dependent RNA polymerase complexes > RNA polymerase I/II/III/IV/V shared components > subunit NRP-ABCDE10
Identifier: 15.1.6.3
Parent bin: RNA biosynthesis > DNA-dependent RNA polymerase complexes > RNA polymerase I/II/III/IV/V shared components
